# UMP-CMP kinase (Adenylate kinase, Adk2, UniProt Q9W1D0)

Organism: Drosophila melanogaster
EC: 2.7.4.3

## Function
Catalyzes the reversible transfer of the terminal phosphate group between ATP and AMP. Plays an important role in cellular energy homeostasis and in adenine nucleotide metabolism. Adenylate kinase activity is critical for regulation of the phosphate utilization and the AMP de novo biosynthesis pathways.

## Reactions catalysed
Adenosine triphosphate + Uridine 5'-monophosphate => Adenosine diphosphate + Uridine 5'-diphosphate